Organism: Zonotrichia albicollis. Proteins placed by automatic annotation (unreviewed entries).

Other members. Genes: PAPSS1 (A0A8D2MDP5)

Pathway: sulfate assimilation (sulfur metabolism) in Zonotrichia albicollis.
